IMP biosynthesis via de novo pathway in Algibacter lectus

Class: Purine metabolism. Proteins placed by automatic annotation (unreviewed entries).

Sub-pathway: IMP from 5-formamido-1-(5-phospho-D-ribosyl)imidazole-4-carboxamide
Step 1 of 1: IMP cyclohydrolase (EC 3.5.4.10); phosphoribosylaminoimidazolecarboxamide formyltransferase (EC 2.1.2.3). Genes: purH (DFQ06_3494, A0A4R8M7Y0)
  IMP + H2O = 5-formamido-1-(5-phospho-D-ribosyl)imidazole-4-carboxamide [RHEA:18445]
  (6R)-10-formyltetrahydrofolate + 5-amino-1-(5-phospho-beta-D-ribosyl)imidazole-4-carboxamide = 5-formamido-1-(5-phospho-D-ribosyl)imidazole-4-carboxamide + (6S)-5,6,7,8-tetrahydrofolate [RHEA:22192]

Sub-pathway: N(1)-(5-phospho-D-ribosyl)glycinamide from 5-phospho-alpha-D-ribose 1-diphosphate
Step 2 of 2: phosphoribosylamine--glycine ligase (EC 6.3.4.13). Genes: purD (DFQ06_2299, A0A4R8M9Y8)
  5-phospho-beta-D-ribosylamine + glycine + ATP = N(1)-(5-phospho-beta-D-ribosyl)glycinamide + ADP + phosphate + H(+) [RHEA:17453]

Sub-pathway: N(2)-formyl-N(1)-(5-phospho-D-ribosyl)glycinamide from N(1)-(5-phospho-D-ribosyl)glycinamide (10-formyl THF route)
Step 1 of 1: phosphoribosylglycinamide formyltransferase 1 (EC 2.1.2.2). Genes: purN (DFQ06_2368, A0A4R8MF74)
  N(1)-(5-phospho-beta-D-ribosyl)glycinamide + (6R)-10-formyltetrahydrofolate = N(2)-formyl-N(1)-(5-phospho-beta-D-ribosyl)glycinamide + (6S)-5,6,7,8-tetrahydrofolate + H(+) [RHEA:15053]

Sub-pathway: 5-amino-1-(5-phospho-D-ribosyl)imidazole from N(2)-formyl-N(1)-(5-phospho-D-ribosyl)glycinamide
Step 1 of 2: phosphoribosylformylglycinamidine synthase (EC 6.3.5.3). Genes: purL (DFQ06_2865, A0A4R8MBJ0)
  N(2)-formyl-N(1)-(5-phospho-beta-D-ribosyl)glycinamide + L-glutamine + ATP + H2O = 2-formamido-N(1)-(5-O-phospho-beta-D-ribosyl)acetamidine + L-glutamate + ADP + phosphate + H(+) [RHEA:17129]
Step 2 of 2: phosphoribosylformylglycinamidine cyclo-ligase (EC 6.3.3.1). Genes: DFQ06_1528 (A0A090W1A0)
  2-formamido-N(1)-(5-O-phospho-beta-D-ribosyl)acetamidine + ATP = 5-amino-1-(5-phospho-beta-D-ribosyl)imidazole + ADP + phosphate + H(+) [RHEA:23032]

Sub-pathway: 5-amino-1-(5-phospho-D-ribosyl)imidazole-4-carboxylate from 5-amino-1-(5-phospho-D-ribosyl)imidazole (N5-CAIR route)
Step 1 of 2: 5-(carboxyamino)imidazole ribonucleotide synthase (EC 6.3.4.18). Genes: purK (DFQ06_3500, A0A4R8M6A9)
  5-amino-1-(5-phospho-beta-D-ribosyl)imidazole + hydrogencarbonate + ATP = 5-carboxyamino-1-(5-phospho-D-ribosyl)imidazole + ADP + phosphate + 2 H(+) [RHEA:19317]
Step 2 of 2: 5-(carboxyamino)imidazole ribonucleotide mutase (EC 5.4.99.18). Genes: purE (DFQ06_3499, A0A4R8M8J0)
  5-carboxyamino-1-(5-phospho-D-ribosyl)imidazole + H(+) = 5-amino-1-(5-phospho-D-ribosyl)imidazole-4-carboxylate [RHEA:13193]

Sub-pathway: 5-amino-1-(5-phospho-D-ribosyl)imidazole-4-carboxamide from 5-amino-1-(5-phospho-D-ribosyl)imidazole-4-carboxylate
Step 1 of 2: phosphoribosylaminoimidazolesuccinocarboxamide synthase (EC 6.3.2.6). Genes: purC (DFQ06_0185, A0A090WZM8)
  5-amino-1-(5-phospho-D-ribosyl)imidazole-4-carboxylate + L-aspartate + ATP = (2S)-2-[5-amino-1-(5-phospho-beta-D-ribosyl)imidazole-4-carboxamido]succinate + ADP + phosphate + 2 H(+) [RHEA:22628]
Step 2 of 2: adenylosuccinate lyase (EC 4.3.2.2). Genes: DFQ06_2804 (A0A4R8MBD5)
  (2S)-2-[5-amino-1-(5-phospho-beta-D-ribosyl)imidazole-4-carboxamido]succinate = 5-amino-1-(5-phospho-beta-D-ribosyl)imidazole-4-carboxamide + fumarate [RHEA:23920]
  N(6)-(1,2-dicarboxyethyl)-AMP = fumarate + AMP [RHEA:16853]

Sub-pathway: formate from 10-formyl-5,6,7,8-tetrahydrofolate
Step 1 of 1: formyltetrahydrofolate deformylase (EC 3.5.1.10). Genes: purU (DFQ06_2726, A0A090WPE9)
  (6R)-10-formyltetrahydrofolate + H2O = (6S)-5,6,7,8-tetrahydrofolate + formate + H(+) [RHEA:19833]
